Fatty acid elongation in Fervidicoccus fontis (strain DSM 19380 / VKM B-2539 / Kam940)
Subsystem of Path2Models BMID000000142359, a genome-scale metabolic model of Fervidicoccus fontis (strain DSM 19380 / VKM B-2539 / Kam940). It holds 1 reaction and 2 genes.
The model assigns no subsystems; reactions are grouped by the KEGG pathway of their KEGG reaction, so a group may be only a fragment of its pathway. Arrows are two-way because the pipeline did not curate directions.

1. butanoyl-CoA:acetyl-CoA C-butanoyltransferase, EC 2.3.1.155, 2.3.1.16, 2.3.1.9
   CoA + 3-oxohexanoyl-CoA <-> acetyl-CoA(4-) + butanoyl-CoA  (intracellular)
   Genes: FFONT_RS01570 [FFONT_0320] or FFONT_RS02985 [FFONT_0606]